L-arginine biosynthesis in Boudabousia marimammalium

Class: Amino-acid biosynthesis. Proteins placed by automatic annotation (unreviewed entries).

Sub-pathway: carbamoyl phosphate from bicarbonate
Step 1 of 1: carbamoyl-phosphate synthase (glutamine-hydrolyzing) (EC 6.3.5.5). Genes: carA (BM477_00695, A0A1Q5PSL0)
  hydrogencarbonate + L-glutamine + 2 ATP + H2O = carbamoyl phosphate + L-glutamate + 2 ADP + phosphate + 2 H(+) [RHEA:18633]
  L-glutamine + H2O = L-glutamate + NH4(+) [RHEA:15889]
Step 1 of 1: carbamoyl-phosphate synthase (glutamine-hydrolyzing) (EC 6.3.5.5); carbamoyl-phosphate synthase (ammonia) (EC 6.3.4.16). Genes: carB (BM477_00700, A0A1Q5PSG3)
  hydrogencarbonate + L-glutamine + 2 ATP + H2O = carbamoyl phosphate + L-glutamate + 2 ADP + phosphate + 2 H(+) [RHEA:18633]
  hydrogencarbonate + NH4(+) + 2 ATP = carbamoyl phosphate + 2 ADP + phosphate + 2 H(+) [RHEA:18029]

Not placed at a step:
Other members. Genes: argR (BM477_04175, A0A1Q5PNW5)
